Organism: Citrus clementina
Source: MapMan bin assignment (PLAZA 5.0)

Genes assigned to this bin (1):
- LOC18038902 (lipid phosphate phosphatase delta)

MapMan bin: Lipid metabolism > sphingolipid biosynthesis > sphingoid long-chain base phosphate phosphatase
Identifier: 5.4.9
Parent bin: Lipid metabolism > sphingolipid biosynthesis
